Sphingolipid metabolism - Aeromonas caviae
KEGG pathway acav00600
Organism: Aeromonas caviae (Prokaryotes > Bacteria > other Gammaproteobacteria > Aeromonas)
Derived from the reference map by orthology, which does not show that the pathway is active here.
Only part of this genome's gene assignments is listed here.
Class: Metabolism > Lipid metabolism

[Reactions]
Lactosylceramide => Glucosylceramide. Lactosylceramide + H2O <=> Glucosylceramide + D-Galactose (R03355, EC 3.2.1.23). Catalysed by beta-galactosidase: lacZ (VI35_00975).
Gangliotriaosylceramide-II3 sulfate => Lactosylceramide sulfate. Gangliotriaosylceramide-II3 sulfate + H2O <=> Lactosylceramide sulfate + N-Acetyl-D-galactosamine (R12963, EC 3.2.1.52). Catalysed by hexosaminidase: VI35_06540.
Globoside => alpha-D-Galactosyl-(1->4)-beta-D-galactosyl-(1->4)-beta-D-glucosyl-(1<->1)-ceramide. alpha-D-Galactosyl-(1->4)-beta-D-galactosyl-(1->4)-beta-D-glucosyl-(1<->1)-ceramide + N-Acetyl-D-galactosamine <=> Globoside + H2O (R04184, EC 3.2.1.52). Catalysed by hexosaminidase: VI35_06540.
N-Acetyl-D-galactosaminyl-(N-acetylneuraminyl)-D-galactosyl-D-glucosylceramide => GM3. N-Acetyl-D-galactosaminyl-(N-acetylneuraminyl)-D-galactosyl-D-glucosylceramide + H2O <=> GM3 + N-Acetyl-D-galactosamine (R04586, EC 3.2.1.52). Catalysed by hexosaminidase: VI35_06540.
GA2 => Lactosylceramide. GA2 + H2O <=> Lactosylceramide + N-Acetyl-D-galactosamine (R03492, EC 3.2.1.52). Catalysed by hexosaminidase: VI35_06540.
